Acetyl-CoA biosynthesis in Helicobacter jaachi

Class: Metabolic intermediate biosynthesis. Proteins placed by automatic annotation (unreviewed entries).

Sub-pathway: acetyl-CoA from acetate
Step 1 of 2: acetate kinase (EC 2.7.2.1). Genes: ackA (LS71_003850, A0A4U8TA99)
  acetate + ATP = acetyl phosphate + ADP [RHEA:11352]
